Tetrahydrofolate interconversion in Agrilus planipennis

Class: One-carbon metabolism. Proteins placed by automatic annotation (unreviewed entries).

Member: glycine hydroxymethyltransferase (EC 2.1.2.1). Genes: LOC108735925 (A0A1W4WIB1)
  (6R)-5,10-methylene-5,6,7,8-tetrahydrofolate + glycine + H2O = (6S)-5,6,7,8-tetrahydrofolate + L-serine [RHEA:15481]
Member: methylenetetrahydrofolate dehydrogenase (NADP(+)) (EC 1.5.1.5); methenyltetrahydrofolate cyclohydrolase (EC 3.5.4.9); formate--tetrahydrofolate ligase (EC 6.3.4.3). Genes: LOC108735487 (A0A7F5RI99)
  (6R)-5,10-methylene-5,6,7,8-tetrahydrofolate + NADP(+) = (6R)-5,10-methenyltetrahydrofolate + NADPH [RHEA:22812]
  (6R)-5,10-methenyltetrahydrofolate + H2O = (6R)-10-formyltetrahydrofolate + H(+) [RHEA:23700]
  (6S)-5,6,7,8-tetrahydrofolate + formate + ATP = (6R)-10-formyltetrahydrofolate + ADP + phosphate [RHEA:20221]
Member: methenyltetrahydrofolate cyclohydrolase (EC 3.5.4.9); methylenetetrahydrofolate dehydrogenase (NADP(+)) (EC 1.5.1.5); formate--tetrahydrofolate ligase (EC 6.3.4.3). Genes: LOC108735487 (A0A1W4WS48)
  (6R)-5,10-methenyltetrahydrofolate + H2O = (6R)-10-formyltetrahydrofolate + H(+) [RHEA:23700]
  (6R)-5,10-methylene-5,6,7,8-tetrahydrofolate + NADP(+) = (6R)-5,10-methenyltetrahydrofolate + NADPH [RHEA:22812]
  (6S)-5,6,7,8-tetrahydrofolate + formate + ATP = (6R)-10-formyltetrahydrofolate + ADP + phosphate [RHEA:20221]
Other members. Genes: LOC108734487 (A0A7F5R8V7)
